A KEGG organism pathway
Organism: Polaribacter sejongensis (Prokaryotes > Bacteria > Bacteroidota > Polaribacter)
Projected from a reference pathway through KEGG orthologs, so not all of it need apply to this organism.

Reaction sequence 1:
1. Acetyl-[acyl-carrier protein] + Malonyl-[acyl-carrier protein] => Acetoacetyl-[acp]. Acetyl-[acyl-carrier protein] + Malonyl-[acyl-carrier protein] <=> Acetoacetyl-[acp] + CO2 + Acyl-carrier protein (R04355, EC 2.3.1.179, 2.3.1.41). Catalysed by 3-oxoacyl-[acyl-carrier-protein] synthase I: NQP51_11430; 3-oxoacyl-[acyl-carrier-protein] synthase II: fabF (NQP51_11365).
2. Acetoacetyl-[acp] <=> (3R)-3-Hydroxybutanoyl-[acyl-carrier protein]. (3R)-3-Hydroxybutanoyl-[acyl-carrier protein] + NADP+ <=> Acetoacetyl-[acp] + NADPH + H+ (R04533, EC 1.1.1.100). Catalysed by 3-oxoacyl-[acyl-carrier protein] reductase: NQP51_05715, NQP51_07615, NQP51_08880, fabG (NQP51_01790), NQP51_08020.
3. (3R)-3-Hydroxybutanoyl-[acyl-carrier protein] <=> But-2-enoyl-[acyl-carrier protein]. (3R)-3-Hydroxybutanoyl-[acyl-carrier protein] <=> But-2-enoyl-[acyl-carrier protein] + H2O (R04428, EC 4.2.1.59). Catalysed by 3-hydroxyacyl-[acyl-carrier-protein] dehydratase: NQP51_11435; UDP-3-O-[3-hydroxymyristoyl] N-acetylglucosamine deacetylase / 3-hydroxyacyl-[acyl-carrier-protein] dehydratase: NQP51_01760.
4. But-2-enoyl-[acyl-carrier protein] <=> Butyryl-[acp]. Butyryl-[acp] + NAD+ <=> But-2-enoyl-[acyl-carrier protein] + NADH + H+ (R04429, EC 1.3.1.9). Catalysed by enoyl-[acyl-carrier protein] reductase I: NQP51_06100; enoyl-[acyl-carrier protein] reductase / trans-2-enoyl-CoA reductase (NAD+): NQP51_18015; enoyl-[acyl-carrier protein] reductase II: NQP51_04175. Alternatively: Butyryl-[acp] + NADP+ <=> But-2-enoyl-[acyl-carrier protein] + NADPH + H+ (R04430, EC 1.3.1.10). Catalysed by enoyl-[acyl-carrier protein] reductase I: NQP51_06100.
5. Butyryl-[acp] + Malonyl-[acyl-carrier protein] => 3-Oxohexanoyl-[acp]. Butyryl-[acp] + Malonyl-[acyl-carrier protein] <=> 3-Oxohexanoyl-[acp] + CO2 + Acyl-carrier protein (R04952, EC 2.3.1.179, 2.3.1.41). Catalysed by 3-oxoacyl-[acyl-carrier-protein] synthase I: NQP51_11430; 3-oxoacyl-[acyl-carrier-protein] synthase II: fabF.
6. 3-Oxohexanoyl-[acp] <=> (3R)-3-Hydroxyhexanoyl-[acyl-carrier protein]. (3R)-3-Hydroxyhexanoyl-[acyl-carrier protein] + NADP+ <=> 3-Oxohexanoyl-[acp] + NADPH + H+ (R04953, EC 1.1.1.100). Catalysed by 3-oxoacyl-[acyl-carrier protein] reductase: NQP51_05715, NQP51_07615, NQP51_08880, fabG, NQP51_08020.
7. (3R)-3-Hydroxyhexanoyl-[acyl-carrier protein] <=> trans-Hex-2-enoyl-[acp]. (3R)-3-Hydroxyhexanoyl-[acyl-carrier protein] <=> trans-Hex-2-enoyl-[acp] + H2O (R04954, EC 4.2.1.59). Catalysed by 3-hydroxyacyl-[acyl-carrier-protein] dehydratase: NQP51_11435; UDP-3-O-[3-hydroxymyristoyl] N-acetylglucosamine deacetylase / 3-hydroxyacyl-[acyl-carrier-protein] dehydratase: NQP51_01760.
8. trans-Hex-2-enoyl-[acp] <=> Hexanoyl-[acp]. Hexanoyl-[acp] + NAD+ <=> trans-Hex-2-enoyl-[acp] + NADH + H+ (R04955, EC 1.3.1.9). Catalysed by enoyl-[acyl-carrier protein] reductase I: NQP51_06100; enoyl-[acyl-carrier protein] reductase / trans-2-enoyl-CoA reductase (NAD+): NQP51_18015; enoyl-[acyl-carrier protein] reductase II: NQP51_04175. Alternatively: Hexanoyl-[acp] + NADP+ <=> trans-Hex-2-enoyl-[acp] + NADPH + H+ (R04956, EC 1.3.1.10). Catalysed by enoyl-[acyl-carrier protein] reductase I: NQP51_06100.
9. Hexanoyl-[acp] + Malonyl-[acyl-carrier protein] => 3-Oxooctanoyl-[acp]. Hexanoyl-[acp] + Malonyl-[acyl-carrier protein] <=> 3-Oxooctanoyl-[acp] + CO2 + Acyl-carrier protein (R04957, EC 2.3.1.179, 2.3.1.41). Catalysed by 3-oxoacyl-[acyl-carrier-protein] synthase I: NQP51_11430; 3-oxoacyl-[acyl-carrier-protein] synthase II: fabF.
10. 3-Oxooctanoyl-[acp] <=> (3R)-3-Hydroxyoctanoyl-[acyl-carrier protein]. (3R)-3-Hydroxyoctanoyl-[acyl-carrier protein] + NADP+ <=> 3-Oxooctanoyl-[acp] + NADPH + H+ (R04536, EC 1.1.1.100). Catalysed by 3-oxoacyl-[acyl-carrier protein] reductase: NQP51_05715, NQP51_07615, NQP51_08880, fabG, NQP51_08020.
11. (3R)-3-Hydroxyoctanoyl-[acyl-carrier protein] <=> trans-Oct-2-enoyl-[acp]. (3R)-3-Hydroxyoctanoyl-[acyl-carrier protein] <=> trans-Oct-2-enoyl-[acp] + H2O (R04537, EC 4.2.1.59). Catalysed by 3-hydroxyacyl-[acyl-carrier-protein] dehydratase: NQP51_11435; UDP-3-O-[3-hydroxymyristoyl] N-acetylglucosamine deacetylase / 3-hydroxyacyl-[acyl-carrier-protein] dehydratase: NQP51_01760.
12. trans-Oct-2-enoyl-[acp] <=> Octanoyl-[acp]. Octanoyl-[acp] + NAD+ <=> trans-Oct-2-enoyl-[acp] + NADH + H+ (R04958, EC 1.3.1.9). Catalysed by enoyl-[acyl-carrier protein] reductase I: NQP51_06100; enoyl-[acyl-carrier protein] reductase / trans-2-enoyl-CoA reductase (NAD+): NQP51_18015; enoyl-[acyl-carrier protein] reductase II: NQP51_04175. Alternatively: Octanoyl-[acp] + NADP+ <=> trans-Oct-2-enoyl-[acp] + NADPH + H+ (R04959, EC 1.3.1.10). Catalysed by enoyl-[acyl-carrier protein] reductase I: NQP51_06100.
13. Octanoyl-[acp] + Malonyl-[acyl-carrier protein] => 3-Oxodecanoyl-[acp]. Octanoyl-[acp] + Malonyl-[acyl-carrier protein] <=> 3-Oxodecanoyl-[acp] + CO2 + Acyl-carrier protein (R04960, EC 2.3.1.179, 2.3.1.41). Catalysed by 3-oxoacyl-[acyl-carrier-protein] synthase I: NQP51_11430; 3-oxoacyl-[acyl-carrier-protein] synthase II: fabF.
14. 3-Oxodecanoyl-[acp] <=> (3R)-3-Hydroxydecanoyl-[acyl-carrier protein]. (3R)-3-Hydroxydecanoyl-[acyl-carrier protein] + NADP+ <=> 3-Oxodecanoyl-[acp] + NADPH (R04534, EC 1.1.1.100). Catalysed by 3-oxoacyl-[acyl-carrier protein] reductase: NQP51_05715, NQP51_07615, NQP51_08880, fabG, NQP51_08020.
15. (3R)-3-Hydroxydecanoyl-[acyl-carrier protein] <=> trans-Dec-2-enoyl-[acp]. (3R)-3-Hydroxydecanoyl-[acyl-carrier protein] <=> trans-Dec-2-enoyl-[acp] + H2O (R04535, EC 4.2.1.59). Catalysed by 3-hydroxyacyl-[acyl-carrier-protein] dehydratase: NQP51_11435; UDP-3-O-[3-hydroxymyristoyl] N-acetylglucosamine deacetylase / 3-hydroxyacyl-[acyl-carrier-protein] dehydratase: NQP51_01760.
16. trans-Dec-2-enoyl-[acp] <=> Decanoyl-[acp]. Decanoyl-[acp] + NAD+ <=> trans-Dec-2-enoyl-[acp] + NADH + H+ (R04961, EC 1.3.1.9). Catalysed by enoyl-[acyl-carrier protein] reductase I: NQP51_06100; enoyl-[acyl-carrier protein] reductase / trans-2-enoyl-CoA reductase (NAD+): NQP51_18015; enoyl-[acyl-carrier protein] reductase II: NQP51_04175. Alternatively: Decanoyl-[acp] + NADP+ <=> trans-Dec-2-enoyl-[acp] + NADPH + H+ (R04962, EC 1.3.1.10). Catalysed by enoyl-[acyl-carrier protein] reductase I: NQP51_06100.
17. Decanoyl-[acp] + Malonyl-[acyl-carrier protein] => 3-Oxododecanoyl-[acp]. Decanoyl-[acp] + Malonyl-[acyl-carrier protein] <=> 3-Oxododecanoyl-[acp] + CO2 + Acyl-carrier protein (R04963, EC 2.3.1.179, 2.3.1.41). Catalysed by 3-oxoacyl-[acyl-carrier-protein] synthase I: NQP51_11430; 3-oxoacyl-[acyl-carrier-protein] synthase II: fabF.
18. 3-Oxododecanoyl-[acp] <=> (3R)-3-Hydroxydodecanoyl-[acyl-carrier protein]. (3R)-3-Hydroxydodecanoyl-[acyl-carrier protein] + NADP+ <=> 3-Oxododecanoyl-[acp] + NADPH + H+ (R04964, EC 1.1.1.100). Catalysed by 3-oxoacyl-[acyl-carrier protein] reductase: NQP51_05715, NQP51_07615, NQP51_08880, fabG, NQP51_08020.
19. (3R)-3-Hydroxydodecanoyl-[acyl-carrier protein] <=> trans-Dodec-2-enoyl-[acp]. (3R)-3-Hydroxydodecanoyl-[acyl-carrier protein] <=> trans-Dodec-2-enoyl-[acp] + H2O (R04965, EC 4.2.1.59). Catalysed by 3-hydroxyacyl-[acyl-carrier-protein] dehydratase: NQP51_11435; UDP-3-O-[3-hydroxymyristoyl] N-acetylglucosamine deacetylase / 3-hydroxyacyl-[acyl-carrier-protein] dehydratase: NQP51_01760.
20. trans-Dodec-2-enoyl-[acp] <=> Dodecanoyl-[acyl-carrier protein]. Dodecanoyl-[acyl-carrier protein] + NAD+ <=> trans-Dodec-2-enoyl-[acp] + NADH + H+ (R04724, EC 1.3.1.9). Catalysed by enoyl-[acyl-carrier protein] reductase I: NQP51_06100; enoyl-[acyl-carrier protein] reductase / trans-2-enoyl-CoA reductase (NAD+): NQP51_18015; enoyl-[acyl-carrier protein] reductase II: NQP51_04175. Alternatively: Dodecanoyl-[acyl-carrier protein] + NADP+ <=> trans-Dodec-2-enoyl-[acp] + NADPH + H+ (R04725, EC 1.3.1.10). Catalysed by enoyl-[acyl-carrier protein] reductase I: NQP51_06100.
21. Dodecanoyl-[acyl-carrier protein] + Malonyl-[acyl-carrier protein] => 3-Oxotetradecanoyl-[acp]. Dodecanoyl-[acyl-carrier protein] + Malonyl-[acyl-carrier protein] <=> 3-Oxotetradecanoyl-[acp] + CO2 + Acyl-carrier protein (R04726, EC 2.3.1.179, 2.3.1.41). Catalysed by 3-oxoacyl-[acyl-carrier-protein] synthase I: NQP51_11430; 3-oxoacyl-[acyl-carrier-protein] synthase II: fabF.
22. 3-Oxotetradecanoyl-[acp] <=> (3R)-3-Hydroxytetradecanoyl-[acyl-carrier protein]. (3R)-3-Hydroxytetradecanoyl-[acyl-carrier protein] + NADP+ <=> 3-Oxotetradecanoyl-[acp] + NADPH + H+ (R04566, EC 1.1.1.100). Catalysed by 3-oxoacyl-[acyl-carrier protein] reductase: NQP51_05715, NQP51_07615, NQP51_08880, fabG, NQP51_08020.
23. (3R)-3-Hydroxytetradecanoyl-[acyl-carrier protein] <=> trans-Tetradec-2-enoyl-[acp]. (3R)-3-Hydroxytetradecanoyl-[acyl-carrier protein] <=> trans-Tetradec-2-enoyl-[acp] + H2O (R04568, EC 4.2.1.59). Catalysed by 3-hydroxyacyl-[acyl-carrier-protein] dehydratase: NQP51_11435; UDP-3-O-[3-hydroxymyristoyl] N-acetylglucosamine deacetylase / 3-hydroxyacyl-[acyl-carrier-protein] dehydratase: NQP51_01760.
24. trans-Tetradec-2-enoyl-[acp] <=> Tetradecanoyl-[acp]. Tetradecanoyl-[acp] + NAD+ <=> trans-Tetradec-2-enoyl-[acp] + NADH + H+ (R04966, EC 1.3.1.9). Catalysed by enoyl-[acyl-carrier protein] reductase I: NQP51_06100; enoyl-[acyl-carrier protein] reductase / trans-2-enoyl-CoA reductase (NAD+): NQP51_18015; enoyl-[acyl-carrier protein] reductase II: NQP51_04175. Alternatively: Tetradecanoyl-[acp] + NADP+ <=> trans-Tetradec-2-enoyl-[acp] + NADPH + H+ (R04967, EC 1.3.1.10). Catalysed by enoyl-[acyl-carrier protein] reductase I: NQP51_06100.
25. Tetradecanoyl-[acp] + Malonyl-[acyl-carrier protein] => 3-Oxohexadecanoyl-[acp]. Tetradecanoyl-[acp] + Malonyl-[acyl-carrier protein] <=> 3-Oxohexadecanoyl-[acp] + CO2 + Acyl-carrier protein (R04968, EC 2.3.1.179, 2.3.1.41). Catalysed by 3-oxoacyl-[acyl-carrier-protein] synthase I: NQP51_11430; 3-oxoacyl-[acyl-carrier-protein] synthase II: fabF.
26. 3-Oxohexadecanoyl-[acp] <=> (3R)-3-Hydroxypalmitoyl-[acyl-carrier protein]. (3R)-3-Hydroxypalmitoyl-[acyl-carrier protein] + NADP+ <=> 3-Oxohexadecanoyl-[acp] + NADPH + H+ (R04543, EC 1.1.1.100). Catalysed by 3-oxoacyl-[acyl-carrier protein] reductase: NQP51_05715, NQP51_07615, NQP51_08880, fabG, NQP51_08020.
27. (3R)-3-Hydroxypalmitoyl-[acyl-carrier protein] <=> trans-Hexadec-2-enoyl-[acp]. (3R)-3-Hydroxypalmitoyl-[acyl-carrier protein] <=> trans-Hexadec-2-enoyl-[acp] + H2O (R04544, EC 4.2.1.59). Catalysed by 3-hydroxyacyl-[acyl-carrier-protein] dehydratase: NQP51_11435; UDP-3-O-[3-hydroxymyristoyl] N-acetylglucosamine deacetylase / 3-hydroxyacyl-[acyl-carrier-protein] dehydratase: NQP51_01760.
28. trans-Hexadec-2-enoyl-[acp] <=> Hexadecanoyl-[acp]. Hexadecanoyl-[acp] + NAD+ <=> trans-Hexadec-2-enoyl-[acp] + NADH + H+ (R04969, EC 1.3.1.9). Catalysed by enoyl-[acyl-carrier protein] reductase I: NQP51_06100; enoyl-[acyl-carrier protein] reductase / trans-2-enoyl-CoA reductase (NAD+): NQP51_18015; enoyl-[acyl-carrier protein] reductase II: NQP51_04175. Alternatively: Hexadecanoyl-[acp] + NADP+ <=> trans-Hexadec-2-enoyl-[acp] + NADPH + H+ (R04970, EC 1.3.1.10). Catalysed by enoyl-[acyl-carrier protein] reductase I: NQP51_06100.

Reaction sequence 2 (genes listed for only part of it):
1. Acetyl-CoA <=> Malonyl-CoA. ATP + Acetyl-CoA + HCO3- <=> ADP + Orthophosphate + Malonyl-CoA (R00742, EC 6.4.1.2). Catalysed by acetyl-CoA carboxylase, biotin carboxylase subunit: accC (NQP51_15000); acetyl-CoA carboxylase carboxyl transferase subunit alpha: NQP51_06765; acetyl-CoA carboxylase carboxyl transferase subunit beta: accD (NQP51_09270); acetyl-CoA carboxylase biotin carboxyl carrier protein: accB (NQP51_14995).
2. Malonyl-CoA => Malonyl-[acyl-carrier protein]. Malonyl-CoA + Acyl-carrier protein <=> CoA + Malonyl-[acyl-carrier protein] (R01626, EC 2.3.1.39). Catalysed by [acyl-carrier-protein] S-malonyltransferase: fabD (NQP51_15740).
3. From the substrate of step 1: Acetyl-CoA => Acetyl-[acyl-carrier protein]. Reaction R01624. No gene is listed for this step.
4. Acetyl-[acyl-carrier protein] + Malonyl-[acyl-carrier protein] => Acetoacetyl-[acp]. Reaction R04355 (NQP51_11430, fabF), as in step 1 of reaction sequence 1.
  Alternative to steps 3-4: Acetyl-CoA + Malonyl-[acyl-carrier protein] => Acetoacetyl-[acp]. Acetyl-CoA + Malonyl-[acyl-carrier protein] <=> Acetoacetyl-[acp] + CoA + CO2 (R10707, EC 2.3.1.180). Catalysed by 3-oxoacyl-[acyl-carrier-protein] synthase III: NQP51_04685, NQP51_08125, NQP51_14990.

Further reactions:
  Hexadecanoic acid => Palmitoyl-CoA. ATP + Hexadecanoic acid + CoA <=> AMP + Palmitoyl-CoA + Diphosphate (R01280, EC 6.2.1.3). Catalysed by long-chain-fatty-acid---CoA ligase: NQP51_03100, NQP51_06660.
  Acyl-[acyl-carrier protein] + Malonyl-[acyl-carrier protein] => 3-Oxoacyl-[acyl-carrier protein]. Acyl-[acyl-carrier protein] + Malonyl-[acyl-carrier protein] <=> 3-Oxoacyl-[acyl-carrier protein] + CO2 + Acyl-carrier protein (R02768, EC 2.3.1.179, 2.3.1.41). Catalysed by 3-oxoacyl-[acyl-carrier-protein] synthase I: NQP51_11430; 3-oxoacyl-[acyl-carrier-protein] synthase II: fabF.
  3-Oxoacyl-[acyl-carrier protein] <=> (3R)-3-Hydroxyacyl-[acyl-carrier protein]. (3R)-3-Hydroxyacyl-[acyl-carrier protein] + NADP+ <=> 3-Oxoacyl-[acyl-carrier protein] + NADPH + H+ (R02767, EC 1.1.1.100). Catalysed by 3-oxoacyl-[acyl-carrier protein] reductase: NQP51_05715, NQP51_07615, NQP51_08880, fabG, NQP51_08020.
  (3R)-3-Hydroxyacyl-[acyl-carrier protein] <=> trans-2,3-Dehydroacyl-[acyl-carrier protein]. (3R)-3-Hydroxyacyl-[acyl-carrier protein] <=> trans-2,3-Dehydroacyl-[acyl-carrier protein] + H2O (R10208, EC 4.2.1.59). Catalysed by 3-hydroxyacyl-[acyl-carrier-protein] dehydratase: NQP51_11435; UDP-3-O-[3-hydroxymyristoyl] N-acetylglucosamine deacetylase / 3-hydroxyacyl-[acyl-carrier-protein] dehydratase: NQP51_01760.
  trans-2,3-Dehydroacyl-[acyl-carrier protein] <=> Acyl-[acyl-carrier protein]. Acyl-[acyl-carrier protein] + NAD+ <=> trans-2,3-Dehydroacyl-[acyl-carrier protein] + NADH + H+ (R01403, EC 1.3.1.9). Catalysed by enoyl-[acyl-carrier protein] reductase I: NQP51_06100; enoyl-[acyl-carrier protein] reductase / trans-2-enoyl-CoA reductase (NAD+): NQP51_18015; enoyl-[acyl-carrier protein] reductase II: NQP51_04175.
  trans-2,3-Dehydroacyl-[acyl-carrier protein] <=> Acyl-[acyl-carrier protein]. Acyl-[acyl-carrier protein] + NADP+ <=> trans-2,3-Dehydroacyl-[acyl-carrier protein] + NADPH + H+ (R01404, EC 1.3.1.10). Catalysed by enoyl-[acyl-carrier protein] reductase I: NQP51_06100.
  Hexadecanoyl-[acp] + Malonyl-[acyl-carrier protein] => 3-Oxostearoyl-[acp]. Hexadecanoyl-[acp] + Malonyl-[acyl-carrier protein] <=> 3-Oxostearoyl-[acp] + Acyl-carrier protein + CO2 (R07762, EC 2.3.1.179, 2.3.1.41). Catalysed by 3-oxoacyl-[acyl-carrier-protein] synthase I: NQP51_11430; 3-oxoacyl-[acyl-carrier-protein] synthase II: fabF.
  3-Oxostearoyl-[acp] <=> (3R)-3-Hydroxyoctadecanoyl-[acyl-carrier protein]. 3-Oxostearoyl-[acp] + NADPH + H+ <=> (3R)-3-Hydroxyoctadecanoyl-[acyl-carrier protein] + NADP+ (R07763, EC 1.1.1.100). Catalysed by 3-oxoacyl-[acyl-carrier protein] reductase: NQP51_05715, NQP51_07615, NQP51_08880, fabG, NQP51_08020.
  (3R)-3-Hydroxyoctadecanoyl-[acyl-carrier protein] <=> (2E)-Octadecenoyl-[acp]. (3R)-3-Hydroxyoctadecanoyl-[acyl-carrier protein] <=> (2E)-Octadecenoyl-[acp] + H2O (R07764, EC 2.3.1.-, 4.2.1.-). Catalysed by 3-hydroxyacyl-[acyl-carrier-protein] dehydratase: NQP51_11435.
  (2E)-Octadecenoyl-[acp] <=> Octadecanoyl-[acyl-carrier protein]. (2E)-Octadecenoyl-[acp] + NADH + H+ <=> Octadecanoyl-[acyl-carrier protein] + NAD+ (R07765, EC 1.3.1.9). Catalysed by enoyl-[acyl-carrier protein] reductase I: NQP51_06100; enoyl-[acyl-carrier protein] reductase II: NQP51_04175.
  Octadecanoyl-[acyl-carrier protein] => Oleoyl-[acyl-carrier protein]. Octadecanoyl-[acyl-carrier protein] + 2 Reduced ferredoxin + Oxygen + 2 H+ <=> Oleoyl-[acyl-carrier protein] + 2 Oxidized ferredoxin + 2 H2O (R03370, EC 1.14.19.2). Catalysed by acyl-[acyl-carrier protein] desaturase: NQP51_12465.
  Hexadecanoyl-[acp] => Hexadecenoyl-[acyl-carrier protein]. Hexadecanoyl-[acp] + 2 Reduced ferredoxin + Oxygen + 2 H+ <=> Hexadecenoyl-[acyl-carrier protein] + 2 Oxidized ferredoxin + 2 H2O (R08161, EC 1.14.19.2). Catalysed by acyl-[acyl-carrier protein] desaturase: NQP51_12465.
  Long-chain fatty acid => Long-chain acyl-CoA. ATP + Long-chain fatty acid + CoA <=> AMP + Diphosphate + Long-chain acyl-CoA (R00390, EC 6.2.1.3). Catalysed by long-chain-fatty-acid---CoA ligase: NQP51_03100, NQP51_06660.

Other genes on the map:
  NQP51_11370: acyl carrier protein [K02078]
  NQP51_11425: phosphopantetheine-binding protein [K02078]

Compounds on the reference map, across all species:
Acetyl-CoA; Malonyl-CoA; Palmitoyl-CoA; Acyl-[acyl-carrier protein]; Acyl-carrier protein; Hexadecanoic acid; Malonate; Long-chain fatty acid; 3-Oxoacyl-[acyl-carrier protein]; trans-2,3-Dehydroacyl-[acyl-carrier protein]; (9Z)-Octadecenoic acid; Oleoyl-[acyl-carrier protein]; Malonyl-[acyl-carrier protein]; (3R)-3-Hydroxyacyl-[acyl-carrier protein]; Octadecanoic acid; Decanoic acid; Dodecanoic acid; Long-chain acyl-CoA; Acetyl-[acyl-carrier protein]; Octadecanoyl-[acyl-carrier protein]; cis-Dec-3-enoyl-[acp]; But-2-enoyl-[acyl-carrier protein]; (3R)-3-Hydroxybutanoyl-[acyl-carrier protein]; (3R)-3-Hydroxydecanoyl-[acyl-carrier protein]; (3R)-3-Hydroxyoctanoyl-[acyl-carrier protein]; (3R)-3-Hydroxypalmitoyl-[acyl-carrier protein]; (3R)-3-Hydroxytetradecanoyl-[acyl-carrier protein]; Dodecanoyl-[acyl-carrier protein]; Acetoacetyl-[acp]; Butyryl-[acp]; 3-Oxohexanoyl-[acp]; (3R)-3-Hydroxyhexanoyl-[acyl-carrier protein]; trans-Hex-2-enoyl-[acp]; Hexanoyl-[acp]; 3-Oxooctanoyl-[acp]; trans-Oct-2-enoyl-[acp]; Octanoyl-[acp]; 3-Oxodecanoyl-[acp]; trans-Dec-2-enoyl-[acp]; Decanoyl-[acp]; 3-Oxododecanoyl-[acp]; (3R)-3-Hydroxydodecanoyl-[acyl-carrier protein]; trans-Dodec-2-enoyl-[acp]; 3-Oxotetradecanoyl-[acp]; trans-Tetradec-2-enoyl-[acp]; Tetradecanoyl-[acp]; 3-Oxohexadecanoyl-[acp]; trans-Hexadec-2-enoyl-[acp]; Hexadecanoyl-[acp]; Octanoic acid; Tetradecanoic acid; (9Z)-Hexadecenoic acid; 3-Oxostearoyl-[acp]; (3R)-3-Hydroxyoctadecanoyl-[acyl-carrier protein]; (2E)-Octadecenoyl-[acp]; Hexadecenoyl-[acyl-carrier protein]; Long-chain acyl-[acyl-carrier protein]; n-7 Unsaturated acyl-[acyl-carrier protein]

The pathway described above: Fatty acid biosynthesis - Polaribacter sejongensis
KEGG pathway pun00061
Class: Metabolism > Lipid metabolism

Modules complete in this genome:
  beta-Oxidation, acyl-CoA synthesis (M00086)
  Fatty acid biosynthesis, initiation (M00082)
  Fatty acid biosynthesis, elongation (M00083)

Related pathways:
  Citrate cycle (TCA cycle); Fatty acid degradation; beta-Alanine metabolism; Glycerolipid metabolism; Glycerophospholipid metabolism; Pyruvate metabolism; Lipoic acid metabolism
